Organism: Novosphingobium guangzhouense. Proteins placed by automatic annotation (unreviewed entries).

Sub-pathway: dimethylallyl diphosphate from (2E)-4-hydroxy-3-methylbutenyl diphosphate
Step 1 of 1: 4-hydroxy-3-methylbut-2-enyl diphosphate reductase (EC 1.17.7.4). Genes: ispH (A8V01_07705, A0A2K2FVY5)
  isopentenyl diphosphate + 2 oxidized [2Fe-2S]-[ferredoxin] + H2O = (2E)-4-hydroxy-3-methylbut-2-enyl diphosphate + 2 reduced [2Fe-2S]-[ferredoxin] + 2 H(+) [RHEA:24488]
  dimethylallyl diphosphate + 2 oxidized [2Fe-2S]-[ferredoxin] + H2O = (2E)-4-hydroxy-3-methylbut-2-enyl diphosphate + 2 reduced [2Fe-2S]-[ferredoxin] + 2 H(+) [RHEA:24825]

Pathway: dimethylallyl diphosphate biosynthesis (isoprenoid biosynthesis) in Novosphingobium guangzhouense.
